Organism: Phytophthora ramorum. Proteins placed by automatic annotation (unreviewed entries).

Sub-pathway: S-adenosylmethioninamine from S-adenosyl-L-methionine
Step 1 of 1: adenosylmethionine decarboxylase (EC 4.1.1.50). Genes: Phyra82460 (H3GXV0)
  S-adenosyl-L-methionine + H(+) = S-adenosyl 3-(methylsulfanyl)propylamine + CO2 [RHEA:15981]

Pathway: S-adenosylmethioninamine biosynthesis (amine and polyamine biosynthesis) in Phytophthora ramorum.
